# TSO1 targets

Organism: Arabidopsis thaliana
Source: PlantRegMap
Method: promoter scan with the factor's binding motif, no further support

Genes with the motif in their promoter (743):
AT2G24330, AT1G66000, AT4G01580, AT5G34883, G3Pp1, ABCC12, AT3G08930, AT3G53140, AT2G30120, PHR2, CTF2B, BGAL15, AT2G24960, AT5G60330, PAO2, CYCD2;1, AT2G02370, AT5G60150, RUS2, AT1G69710, AT5G64343, AT5G49690, SDP1, AT1G65920, AT5G27490,
AT2G23171, AT1G24851, AT1G49260, AT1G56840, AT1G16630, AT4G32020, MIR868, AT3G17350, AT3G30820, WRKY61, ALY4, PS1, AT1G74820, AT3G27700, sks5, AT1G03210, BUB3.1, TSB1, AT2G44130, PRD3, AT2G18150, AT5G34881, AT5G58900, AT3G07720, AT1G34320,
DER2.1, AT3G15890, SYP112, AT1G57290, AT5G33390, AT1G62225, AT3G15480, PARVUS, AT3G18410, FLA16, AT3G44115, ROP2, AT1G56810, AT4G32240, ORP1A, AT1G52060, MIR397a, PLPB, AT1G55525, ESB1, AT3G59350, RUG3, PCME, CP1, AT1G56750,
AT1G14680, SOFL2, NUP155, AT5G26790, AT1G63540, AT5G40460, ACLB-1, AT1G57350, AT1G47765, AT2G23780, AT2G19010, AT3G10990, AT3G07710, PBP1, AT5G35510, AT5G66270, AT3G42565, AT3G30383, AT4G11380, AT4G27450, ARA-2, AT1G24996, AT5G34905, Plsp2A, AT5G44400,
AT2G25605, AT5G42460, AT5G60142, AT5G09850, AT3G55140, CLASP, SHB1, AT1G23240, AT4G11000, HMG2, PIP5K1, AT2G31862, AT1G18830, AT3G10250, AT1G71900, AT5G24206, MIR869, AT3G30222, AT4G32230, AT4G15460, SCRL22, AT3G07890, SUVH9, HAP8, AT4G24950,
AT5G17270, AT1G23500, WOX8, WPP3, AT2G04930, AT5G48655, AT2G11271, AT2G33320, OS9, AT1G61430, AT4G07965, ELM1, BSK1, AT5G32619, AT3G42160, AT5G39560, SAE1B, AT5G49152, VIM4, AT5G61180, GAD3, AT5G54850, AT4G00872, AT5G14990, AT5G37560,
WAKL10, FRS2, AT4G38330, ARAC1, AT4G38650, VAMP726, AT1G56790, AT4G13265, AT5G25790, AT1G77660, AT4G36750, UMAMIT41, AT5G55856, AT5G56770, AT1G68270, AT3G44783, AT3G44590, AT1G25112, AT3G27968, GMD1, AT3G26250, AT4G14370, AT4G21820, mtACP2, AT5G57410,
AT5G47160, Hop3, LCR73, AT2G16835, AT5G12350, AT1G44820, ATS2, AT4G36180, AT1G13607, ACBP5, UBP1A, AT1G27860, AT1G16870, AT2G16505, AT1G01910, CYCA3;4, GolS4, ANL2, TON1A, AT3G03620, AT1G57180, WIP3, AT5G34885, LOG9, AT4G13160,
PP2-B10, AT2G24530, iqd17, AT2G12945, ABCI10, AT4G12580, MOB1-like, CASP, AT2G43018, AT1G29370, AT1G54880, AT5G60966, AT5G45745, LACS6, AT2G30720, AtSPO22, AT3G50580, AT5G65040, AT1G57600, AT1G34270, KCS17, CYP89A5, AT5G49140, Lhca6, AT1G33950,
AT3G22710, AT1G53635, DOF4.7, NPC3, AT4G24820, AT3G50150, AT1G56970, XRN2, AT3G49160, ENODL4, AT4G36791, AT4G00755, AT1G67780, AT3G14240, E13L3, AT5G54855, MSL10, MIRO1, MIR171a, AT1G66530, AT1G23950, AT1G60110, AT5G46560, AT4G19500, GT-1,
AT3G49370, PAA2, AT3G27325, RAD9, AT2G17300, AT1G32570, AT1G34440, WAVH1, JASON, AT1G06930, AT1G43260, SERAT2;2, AT2G38370, AT1G19140, AT2G30220, AT2G37585, AT2G35658, AT3G44713, AT3G15180, AT5G42930, RPE, GA3, AT3G15810, PDIL5-2, ABO5,
GEX2, SAR1, AT2G04034, AT3G44700, AT2G28310, DMC1, AT1G56820, AT1G56730, AT2G32040, AT5G18750, XW6, GRP7, AT1G49330, AT2G23840, AT2G22200, ZIP5, AT1G57760, AT1G25180, CML43, HDG9, PUM21, VOZ1, AT5G43790, AT3G27140, AT1G58060,
AT5G47070, AT1G56900, AT3G17770, PSAL, AT3G02710, GID1B, AT1G05390, AT4G10507, AT1G07560, AT3G62430, ABCG24, AT5G65685, AT4G25692, CYP71B2, ADF6, AT3G60320, AT4G19940, BLOS2, AT1G63530, PI-4KBETA2, AT2G28870, AT1G56940, AT5G44450, AT1G70900, RING1A,
AtATG18a, AT3G14490, AT4G27240, AT1G06000, AT5G64170, EML2, AT1G16220, AGD5, AT3G59070, AT1G09880, AT3G07200, AT5G54220, AT5G11960, AT4G09760, AT3G43880, AHP1, LTP6, AT1G24822, AT5G13380, AT4G01670, AT5G36662, AT3G28410, NIH, AT3G51210, LHCA3,
AT5G40300, EIF3B-2, HSFA8, AT1G57090, AT1G06330, AT4G17245, AT1G29010, AT5G37150, SPPL2, AT1G68185, AT2G14045, AT5G22315, AT2G23230, AT4G09170, PTAC5, AT1G08310, DWA3, AT1G65990, CIPK21, AT2G19650, RBOH F, WCRKC2, AT3G27610, LOG1, AT3G45230,
DABB1, KDR, AT2G15830, AT1G57775, AT1G57360, AT1G67760, AT1G17430, AT3G26070, AT3G49270, AT5G64130, MRN1, AT1G26460, AT5G01732, OTP51, AT3G59870, AT1G29355, SK11, AT5G01870, AT1G54820, AT1G63420, AT3G58090, AT3G03080, PI-4KBETA1, AT1G57230, SSP4b,
AT4G04880, AT3G43470, AT3G17712, AT2G07180, AT5G58280, AT2G05120, AT2G18840, AT5G58210, AT5G02860, LCR37, AT1G30790, AT1G73325, VPS46.2, AT5G17090, AT1G57210, AT5G46230, EHD2, XLG3, HAF01, NAC036, AT1G65500, AT2G29910, AT5G51300, AT5G23250, MES16,
AT5G64341, PHL1, WPP2, AT1G76705, CSN6B, AT1G56423, RECQSIM, DUF8, AT2G15220, AT3G61310, AT5G22550, AT5G59790, AT5G36770, AT5G53480, AT1G57120, AT1G57030, MIR832, OFP18, PUP6, AT1G53345, AGO4, AT4G00750, AT4G37682, AT3G15585, AT1G68140,
AT1G56780, AT5G20790, AT5G20440, FUS9, CBL3, AT3G21120, CSY3, TUB3, AT1G57060, BAP2, AT4G09770, GAD5, NAP1;3, AT4G25690, AT3G09010, AHL19, PGL34, AT1G73020, AT5G19095, AT4G31680, FBA6, AT1G50325, EXO70H5, AT4G02860, AT3G45320,
ACR11, MLP165, AT5G28919, DWA1, PRP3, LAG1, AT4G08876, AT3G02700, AT3G03680, TOR1, GRF3, AT1G78740, AT5G15190, AT5G46820, AT4G24480, AT1G56910, AT5G58160, SK7, AT1G73440, AT5G37474, AT2G01410, AT3G44080, AT5G30490, AT1G35290, AT5G46060,
AT5G35370, AT1G27930, AT1G20520, AT5G41420, HB21, AT5G46150, AT5G10060, AT3G11000, AT4G11230, UTR3, GALK, HIS4, SRFR1, PUR7, RSH3, GUS3, JAZ10, GCT, AT1G45010, AT1G56850, AT5G28960, AT1G22060, AT1G77122, AT4G05340, AT1G57270,
ARI14, HYH, UBC3, AT2G05050, LCR52, RH39, AT3G26240, LBD37, AT1G57390, AT1G51310, RABA5b, AT5G38840, AT1G11660, AT4G29310, SOS2, AT2G36680, AT5G60680, AT3G21465, GATL3, AT2G16730, SBT5.4, AT1G06925, AT1G29120, AT2G35410, AT5G54050,
AT1G57150, AT1G72700, AT3G28715, AT5G62620, AGP12, AT2G40760, AT4G31570, AT2G10921, HEI10, SDR3, SPR1, ACO3, B73, AT4G17690, EMB2729, AT5G39460, EMB3012, AT4G37225, AT3G16780, AT4G08025, AT4G26350, DRP5A, EME1B, THO5, AT2G21385,
AT2G20110, AT5G25290, AT4G04957, LTPG1, AT5G36680, CYP77A9, AT1G06840, AT3G26760, AT2G42520, AT1G56760, AT4G19760, ACA10, PNP-A, Kin3, AT1G56880, AT1G33320, AT1G28650, AT5G27290, AT1G57420, AT4G33420, AT2G35390, GSL8, AT1G57410, AT2G46000, AT5G28740,
TBL4, AT1G52343, AT3G46110, CIPK8, AT5G27300, AT2G18750, AT2G25740, AT2G18940, AT1G10717, AT2G36720, SPL5, AT1G69790, AT1G58460, AT1G25025, AT5G44010, AT1G57330, AT4G07515, AT1G04350, AT5G42280, AT3G55420, AT2G16340, AT1G04340, AT3G43740, AT5G11310, GS2,
AT3G05340, AT1G61450, AT3G24508, AT5G46100, CYP86A1, AT1G79020, FLA7, AT5G64342, IRT1, ERF3, ARF3, AT3G60440, ATK2, AT1G29350, AT5G40700, AT5G04030, AT1G49580, GLN1;4, AT2G21440, AT1G09510, MYB65, AT3G47210, FAF4, AT2G25370, RHA3B,
CCR3, GAMMA-ADAPTIN 1, AT5G34908, AT4G16460, AT1G57240, AT5G41690, AT1G07550, AT5G36739, NF-YA3, ALDH12A1, AT4G09775, OXS3, AT3G28670, EB1a, PLC9, AT5G06210, AT3G04190, AT2G05830, AT5G41130, AT4G20980, LURE1.3, AT1G75490, AT2G47020, AT2G45220, AT4G37520,
AT2G21990, AT3G25840, NARA5, AT2G17850, AT3G48900, AT5G22850, VGT1, AT2G21840, IBR1, AT1G57480, AT4G39838, CRR7, AT5G28288, EMB2754, AT4G07380, AT4G18950, AT2G03040, AT1G68670, EMB1968, AT1G55210, AT2G22345, AT1G32430, MEB2, AT5G36000, BPC6,
GF14 PHI, AT1G09060, AT4G08240, SAC51, AT1G56415, AT1G25097, AT4G00610, AT5G64880, ESL1, FAD8, AT2G15555, AT5G34887, APG8H, AT1G49032, AT1G80960, AT4G21065, NLM1, THO1, AT3G01260, UBC8, RECQI1, AT1G05280, AT2G29670, AT1G27490, SRO3,
AT5G36130, AT1G57300, AT3G20590, LURE1.1, AT1G32030, TOC33, ATCG00230, AT2G39300, G18F, AT5G63620, AGL16, AT5G45000, AT5G64180, GAE2, AT3G61660, GLX2-5, AT1G01920, AT1G27890

Transcription factor gene: AT3G22780
Family: CPP
Product: Tesmin/TSO1-like CXC domain-containing protein
